One subsystem of EMBL GEMs Desulfopila aestuarii DSM 18488, a genome-scale metabolic model of Desulfopila aestuarii DSM 18488: 3 reactions and 2 genes.
The model file names no subsystems; reactions are grouped by the subsystem or pathway that their identifiers have in BiGG, VMH, KEGG or MetaCyc, so a group may be only a fragment of its pathway.

1. Dihydroneopterin aldolase
   Dihydroneopterin => Glycolaldehyde + 2 Amino 4 hydroxy 6 hydroxymethyl 7 8 dihydropteridine  (cytosol)

2. Dihydropteroate synthase
   4-Aminobenzoate + 2 Amino 4 hydroxy 6 hydroxymethyl 7 8 dihydropteridine => Dihydropteroate + H2O  (cytosol)
   Genes: WP_073614473.1

3. PABB, EC 2.6.1.85
   Chorismate + Ammonium => 4-amino-4-deoxychorismate + H2O  (cytosol)
   Genes: WP_073611953.1

Genes: WP_073614473.1, WP_073611953.1

Subsystem: Folate biosynthesis